A KEGG organism pathway
Organism: Microbacterium rhizosphaerae (Prokaryotes > Bacteria > Actinomycetota > Microbacterium)
Projected from a reference pathway through KEGG orthologs, so not all of it need apply to this organism.

## Reaction sequence 1 (genes listed for only part of it)
1. GTP => Formamidopyrimidine nucleoside triphosphate. GTP + H2O <=> Formamidopyrimidine nucleoside triphosphate (R00428, EC 3.5.4.16). Catalysed by GTP cyclohydrolase IA: folE (SM116_00385), folE (SM116_13735).
2. Formamidopyrimidine nucleoside triphosphate => 2,5-Diaminopyrimidine nucleoside triphosphate. Formamidopyrimidine nucleoside triphosphate + H2O <=> 2,5-Diaminopyrimidine nucleoside triphosphate + Formate (R05046, EC 3.5.4.16). Catalysed by GTP cyclohydrolase IA: folE.
3. 2,5-Diaminopyrimidine nucleoside triphosphate <=> 2,5-Diamino-6-(5'-triphosphoryl-3',4'-trihydroxy-2'-oxopentyl)-amino-4-oxopyrimidine (R05048, EC 3.5.4.16). Catalysed by GTP cyclohydrolase IA: folE.
4. 2,5-Diamino-6-(5'-triphosphoryl-3',4'-trihydroxy-2'-oxopentyl)-amino-4-oxopyrimidine => 7,8-Dihydroneopterin 3'-triphosphate. 7,8-Dihydroneopterin 3'-triphosphate + H2O <=> 2,5-Diamino-6-(5'-triphosphoryl-3',4'-trihydroxy-2'-oxopentyl)-amino-4-oxopyrimidine (R04639, EC 3.5.4.16). Catalysed by GTP cyclohydrolase IA: folE.
5. 7,8-Dihydroneopterin 3'-triphosphate => Dihydroneopterin phosphate. Reaction R04638. No gene is listed for this step.
6. Dihydroneopterin phosphate => 7,8-Dihydroneopterin. Reaction R04621. No gene is listed for this step.
7. 7,8-Dihydroneopterin => 6-(Hydroxymethyl)-7,8-dihydropterin. 7,8-Dihydroneopterin <=> Glycolaldehyde + 6-(Hydroxymethyl)-7,8-dihydropterin (R03504, EC 4.1.2.25). Catalysed by 7,8-dihydroneopterin aldolase/epimerase/oxygenase: folB (SM116_00375).
8. 6-(Hydroxymethyl)-7,8-dihydropterin => 6-Hydroxymethyl-7,8-dihydropterin diphosphate. ATP + 6-(Hydroxymethyl)-7,8-dihydropterin <=> AMP + 6-Hydroxymethyl-7,8-dihydropterin diphosphate (R03503, EC 2.7.6.3). Catalysed by 2-amino-4-hydroxy-6-hydroxymethyldihydropteridine diphosphokinase: folK (SM116_00370).
9. From the product of step 7: 6-(Hydroxymethyl)-7,8-dihydropterin => Dihydropteroate. 6-(Hydroxymethyl)-7,8-dihydropterin + 4-Aminobenzoate <=> Dihydropteroate + H2O (R03066, EC 2.5.1.15). Catalysed by dihydropteroate synthase: folP (SM116_00380), folP (SM116_13725).
10. From the product of step 8: 6-Hydroxymethyl-7,8-dihydropterin diphosphate => Dihydropteroate. 6-Hydroxymethyl-7,8-dihydropterin diphosphate + 4-Aminobenzoate <=> Diphosphate + Dihydropteroate (R03067, EC 2.5.1.15). Catalysed by dihydropteroate synthase: folP.
11. Dihydropteroate => Dihydrofolate. ATP + Dihydropteroate + L-Glutamate <=> ADP + Orthophosphate + Dihydrofolate (R02237, EC 6.3.2.12, 6.3.2.17). Catalysed by dihydrofolate synthase / folylpolyglutamate synthase: SM116_08340.
12. Dihydrofolate <=> Tetrahydrofolate. Tetrahydrofolate + NAD+ <=> Dihydrofolate + NADH + H+ (R00936, EC 1.5.1.3). Catalysed by dihydrofolate reductase: SM116_13360. Alternatively: Tetrahydrofolate + NADP+ <=> Dihydrofolate + NADPH + H+ (R00939, EC 1.5.1.3). Catalysed by dihydrofolate reductase: SM116_13360.

## Reaction sequence 2 (genes listed for only part of it)
1. GTP => (8S)-3',8-Cyclo-7,8-dihydroguanosine 5'-triphosphate. GTP + S-Adenosyl-L-methionine + Reduced acceptor <=> (8S)-3',8-Cyclo-7,8-dihydroguanosine 5'-triphosphate + 5'-Deoxyadenosine + L-Methionine + Acceptor (R09394, EC 4.1.99.22). Catalysed by GTP 3',8-cyclase: moaA (SM116_02480).
2. (8S)-3',8-Cyclo-7,8-dihydroguanosine 5'-triphosphate => Precursor Z. (8S)-3',8-Cyclo-7,8-dihydroguanosine 5'-triphosphate + H2O <=> Precursor Z + Diphosphate (R11372, EC 4.6.1.17). Catalysed by cyclic pyranopterin monophosphate synthase: moaC (SM116_02455).
3. Precursor Z => Molybdopterin. Precursor Z + 2 Thiocarboxy-[sulfur-carrier protein] <=> Molybdopterin + 2 Sulfur-carrier protein (R09395, EC 2.8.1.12). Catalysed by molybdopterin synthase catalytic subunit: SM116_02475.
4. Molybdopterin => Adenylated molybdopterin. Reaction R09726. No gene is listed for this step.
5. Adenylated molybdopterin => Molybdoenzyme molybdenum cofactor. Adenylated molybdopterin + Molybdate <=> Molybdoenzyme molybdenum cofactor + AMP + H2O (R09735, EC 2.10.1.1). Catalysed by molybdopterin molybdotransferase: SM116_02460, SM116_14705.

## Further reactions
- GTP => 2,5-Diamino-6-(5-phospho-D-ribosylamino)pyrimidin-4(3H)-one. GTP + 4 H2O <=> Formate + 2,5-Diamino-6-(5-phospho-D-ribosylamino)pyrimidin-4(3H)-one + 2 Orthophosphate (R00425, EC 3.5.4.25). Catalysed by GTP cyclohydrolase II: ribA (SM116_15470); 3,4-dihydroxy 2-butanone 4-phosphate synthase / GTP cyclohydrolase II: ribA (SM116_05500).
- 7,8-Dihydroneopterin => 7,8-Dihydroxanthopterin. 7,8-Dihydroneopterin + Oxygen <=> 7,8-Dihydroxanthopterin + Formate + Glycolaldehyde (R11037, EC 1.13.11.81). Catalysed by 7,8-dihydroneopterin aldolase/epimerase/oxygenase: folB.
- 7,8-Dihydroneopterin <=> 7,8-Dihydromonapterin (R11073, EC 5.1.99.8). Catalysed by 7,8-dihydroneopterin aldolase/epimerase/oxygenase: folB.
- Dihydrofolate <=> Folate. Dihydrofolate + NAD+ <=> Folate + NADH + H+ (R02235, EC 1.5.1.3). Catalysed by dihydrofolate reductase: SM116_13360.
- Folate => Tetrahydrofolate. Tetrahydrofolate + 2 NAD+ <=> Folate + 2 NADH + 2 H+ (R00937, EC 1.5.1.3). Catalysed by dihydrofolate reductase: SM116_13360.
- Tetrahydrofolate <=> THF-L-glutamate. ATP + Tetrahydrofolate + L-Glutamate <=> ADP + Orthophosphate + THF-L-glutamate (R00942, EC 6.3.2.17). Catalysed by dihydrofolate synthase / folylpolyglutamate synthase: SM116_08340.
- Folate => Tetrahydrofolate. Tetrahydrofolate + 2 NADP+ <=> Folate + 2 NADPH + 2 H+ (R00940, EC 1.5.1.3). Catalysed by dihydrofolate reductase: SM116_13360.
- Dihydrofolate <=> Folate. Dihydrofolate + NADP+ <=> Folate + NADPH + H+ (R02236, EC 1.5.1.3). Catalysed by dihydrofolate reductase: SM116_13360.
- 4a-Hydroxytetrahydrobiopterin => Dihydrobiopterin. 4a-Hydroxytetrahydrobiopterin <=> Dihydrobiopterin + H2O (R04734, EC 4.2.1.96). Catalysed by 4a-hydroxytetrahydrobiopterin dehydratase: SM116_14795.
- 7,8-Dihydrobiopterin => Tetrahydrobiopterin. Tetrahydrobiopterin + NADP+ <=> 7,8-Dihydrobiopterin + NADPH + H+ (R11765, EC 1.5.1.3). Catalysed by dihydrofolate reductase: SM116_13360.
- Chorismate => 4-Amino-4-deoxychorismate. Chorismate + L-Glutamine <=> 4-Amino-4-deoxychorismate + L-Glutamate (R01716, EC 2.6.1.85). Catalysed by para-aminobenzoate synthetase component II: SM116_01245; para-aminobenzoate synthetase: SM116_08875.
- 4-Amino-4-deoxychorismate => 4-Aminobenzoate. 4-Amino-4-deoxychorismate <=> 4-Aminobenzoate + Pyruvate (R05553, EC 4.1.3.38). Catalysed by 4-amino-4-deoxychorismate lyase: SM116_13995.
- THF-polyglutamate <=> THF-polyglutamate. ATP + THF-polyglutamate(n) + L-Glutamate <=> ADP + Orthophosphate + THF-polyglutamate(n+1) (R04241, EC 6.3.2.17). Catalysed by dihydrofolate synthase / folylpolyglutamate synthase: SM116_08340.

The pathway described above: Folate biosynthesis - Microbacterium rhizosphaerae
KEGG pathway mrg00790
Class: Metabolism > Metabolism of cofactors and vitamins
